Glycine and Serine Metabolism in Caulobacter vibrioides T5M6
Subsystem of EMBL GEMs Caulobacter vibrioides T5M6, a genome-scale metabolic model of Caulobacter vibrioides T5M6. It holds 8 reactions and 10 genes.
The model file names no subsystems; reactions are grouped by the subsystem or pathway that their identifiers have in BiGG, VMH, KEGG or MetaCyc, so a group may be only a fragment of its pathway.

reaction | equation | compartment | EC | gene rule | PMID
DSERDHr: D-serine dehydrogenase | NADP+ + D-Serine <-> 2-Aminomalonate semialdehyde + H+ + NADPH | cytosol | - | WP_058348561.1 | -
LSERDHr: L-serine dehydrogenase | NADP+ + L-Serine <-> 2-Aminomalonate semialdehyde + H+ + NADPH | cytosol | 1.1.1.276 | WP_058348561.1 or WP_058349578.1 | -
PGCD: Phosphoglycerate dehydrogenase | 3-Phospho-D-glycerate + NAD+ -> 3-Phosphohydroxypyruvate + H+ + NADH | cytosol | 1.1.1.95 | WP_058349535.1 or WP_058350114.1 | -
PSERT: Phosphoserine transaminase | 3-Phosphohydroxypyruvate + L-Glutamate -> 2-Oxoglutarate + O-Phospho-L-serine | cytosol | 2.6.1.52 | WP_058350115.1 | -
PSP_L: Phosphoserine phosphatase (L-serine) | H2O + O-Phospho-L-serine -> Phosphate + L-Serine | cytosol | 3.1.3.3 | WP_058349629.1 or WP_058350341.1 | -
GHMT2r: Glycine hydroxymethyltransferase, reversible | L-Serine + 5,6,7,8-Tetrahydrofolate <-> Glycine + H2O + 5,10-Methylenetetrahydrofolate | cytosol | 2.1.2.1 | WP_058346894.1 | -
GLYAT: Glycine C-acetyltransferase | Acetyl-CoA + Glycine <-> L-2-Amino-3-oxobutanoate + CoA | cytosol | 2.3.1.37 | - | -
SERD_L: L-serine deaminase | L-Serine -> Ammonium + Pyruvate | cytosol | 4.3.1.19 | WP_058349068.1 or WP_058349125.1 | -

Genes: WP_058348561.1, WP_058346894.1, WP_058349578.1, WP_058349535.1, WP_058350114.1, WP_058350115.1, WP_058349629.1, WP_058350341.1, WP_058349068.1, WP_058349125.1